# Carbon fixation pathways in prokaryotes - Erythrobacter litoralis DSM 8509
KEGG pathway elq00720
Organism: Erythrobacter litoralis DSM 8509 (Prokaryotes > Bacteria > Alphaproteobacteria > Erythrobacter)
The steps and any description are KEGG's general ones. This genome's genes are matched to them by orthology.
Class: Metabolism > Energy metabolism

Carbon fixation is an important pathway for autotrophs living in various environments. Plants and cyanobacteria fix CO2 as organic compounds using solar energy mainly by the reductive pentose phosphate cycle (also called Calvin cycle, Calvin-Benson cycle, or Calvin-Benson-Bassham cycle). There are, at least, five additional carbon fixation pathways known to exist in autotrophic bacteria and archaea, which differ in reducing compounds, energy source, and oxygen sensitivity of enzymes. (i) The reductive citric acid cycle (Arnon-Buchanan cycle) is found in microaerophiles and anaerobes, such as green sulfur bacteria. In one complete turn of this cycle, four molecules of CO2 are fixed by the enzymes that are sensitive to oxygen, resulting in the production of one molecule of oxaloacetate, which is itself an intermediate of the cycle. (ii) The reductive acetyl-CoA pathway (Wood-Ljungdahl pathway) is found in strictly anaerobic bacteria and archaea (Proteobacteria, Planctomycetes, Spirochaetes, and Euryarchaeota), some of which are methane-forming. A bifunctional enzyme, carbon monoxide dehydrogenase/acetyl-CoA synthase, catalyzes the reactions from CO2 to CO and from CO2 to a methyl group, and then to generate acetyl-CoA. (iii) The 3-hydroxypropionate bicycle is found in some green non-sulphur bacteria of the family Chloroflexaceae. In one complete turn of this bicycle, three molecules of bicarbonate are converted into one molecule of pyruvate. In addition, this bicycle provides the secondary benefit of useful intermediates for biosynthesis: acetyl-CoA, glyoxylate, and succinyl-CoA. (iv) The hydroxypropionate-hydroxybutyrate cycle is found in aerobic Crenarchaeota, Acidianus, Metallosphaera, and Sulfolobales. Some of the intermediates and the carboxylation reactions are the same as in the 3-hydroxypropionate bicycle. One complete turn of this cycle generates two molecules of acetyl-CoA, one of which is reutilized in the the cycle and the other is removed for cell material biosynthesis. (v) The dicarboxylate-hydroxybutyrate cycle was named after its intermediates: succinate (a kind of dicarboxylate) and hydroxybutyrate. This cycle has been found only in Ignicoccus hospitals, a strictly anaerobic hyperthermophilic archaea. Recent genome study suggests that this cycle may exist in Desulfurococcales (to which Ignicoccus belongs) and Thermoproteales (a taxon close to the origin of archaea). The first half of the cycle, from acetyl-CoA to succinate-CoA, corresponds to the reductive citric acid cycle and the latter half of the cycle, from succinate-CoA to two molecules of acetyl-CoA, corresponds to the hydroxypropionate-hydroxybutyrate cycle.

3-Hydroxypropionate bi-cycle (module M00376, partly present):
1) Acetyl-CoA => Malonyl-CoA. ATP + Acetyl-CoA + HCO3- <=> ADP + Orthophosphate + Malonyl-CoA (R00742, EC 6.4.1.2). Catalysed by acetyl-CoA carboxylase, biotin carboxylase subunit: Ga0102493_112970; acetyl-CoA carboxylase carboxyl transferase subunit alpha: Ga0102493_112747; acetyl-CoA carboxylase carboxyl transferase subunit beta: Ga0102493_112239; acetyl-CoA carboxylase biotin carboxyl carrier protein: Ga0102493_112969.
2) Malonyl-CoA => 3-Oxopropanoate. 3-Oxopropanoate + CoA + NADP+ <=> Malonyl-CoA + NADPH + H+ (R00740, EC 1.2.1.75). Catalysed by malonyl-CoA reductase / 3-hydroxypropionate dehydrogenase (NADP+): Ga0102493_111748.
3) 3-Oxopropanoate => 3-Hydroxypropanoate. 3-Hydroxypropanoate + NADP+ <=> 3-Oxopropanoate + NADPH + H+ (R09289, EC 1.1.1.298). Catalysed by malonyl-CoA reductase / 3-hydroxypropionate dehydrogenase (NADP+): Ga0102493_111748.
4) 3-Hydroxypropanoate => 3-Hydroxypropionyl-CoA. 3-Hydroxypropionyl-CoA + Diphosphate + AMP <=> 3-Hydroxypropanoate + CoA + ATP (R09286, EC 6.2.1.36). Catalysed by acrylyl-CoA reductase (NADPH) / 3-hydroxypropionyl-CoA dehydratase / 3-hydroxypropionyl-CoA synthetase: Ga0102493_111749.
5) 3-Hydroxypropionyl-CoA => Propenoyl-CoA. 3-Hydroxypropionyl-CoA <=> Propenoyl-CoA + H2O (R03045, EC 4.2.1.116). Catalysed by acrylyl-CoA reductase (NADPH) / 3-hydroxypropionyl-CoA dehydratase / 3-hydroxypropionyl-CoA synthetase: Ga0102493_111749.
6) Propenoyl-CoA => Propanoyl-CoA. Propanoyl-CoA + NADP+ <=> Propenoyl-CoA + NADPH + H+ (R00919, EC 1.3.1.84). Catalysed by acrylyl-CoA reductase (NADPH) / 3-hydroxypropionyl-CoA dehydratase / 3-hydroxypropionyl-CoA synthetase: Ga0102493_111749.
7) Propanoyl-CoA => (S)-Methylmalonyl-CoA. Reaction R01859. No gene is listed for this step.
8) (S)-Methylmalonyl-CoA => (R)-Methylmalonyl-CoA. (R)-Methylmalonyl-CoA <=> (S)-Methylmalonyl-CoA (R02765, EC 5.1.99.1). Catalysed by methylmalonyl-CoA/ethylmalonyl-CoA epimerase: Ga0102493_112761.
9) (R)-Methylmalonyl-CoA <=> Succinyl-CoA (R00833, EC 5.4.99.2). Catalysed by methylmalonyl-CoA mutase: Ga0102493_112759.
10) Succinyl-CoA => Succinate. Reaction R00406. No gene is listed for this step.
11) Succinate <=> Fumarate. Quinone + Succinate <=> Hydroquinone + Fumarate (R02164, EC 1.3.5.1). Catalysed by succinate dehydrogenase flavoprotein subunit: Ga0102493_112327; succinate dehydrogenase iron-sulfur subunit: Ga0102493_112392; succinate dehydrogenase cytochrome b subunit: Ga0102493_112325; succinate dehydrogenase membrane anchor subunit: Ga0102493_112326.
12) Fumarate <=> (S)-Malate. (S)-Malate <=> Fumarate + H2O (R01082, EC 4.2.1.2). Catalysed by fumarate hydratase, class II: Ga0102493_11918.
13) (S)-Malate => L-Malyl-CoA. Reaction R00406. No gene is listed for this step.
14) L-Malyl-CoA => Acetyl-CoA + Glyoxylate. Reaction R00473. No gene is listed for this step.
15) From the product of step 6: Propanoyl-CoA => L-erythro-3-Methylmalyl-CoA. Reaction R00934. No gene is listed for this step.
16) L-erythro-3-Methylmalyl-CoA => 2-Methylfumaryl-CoA. Reaction R05076. No gene is listed for this step.
17) 2-Methylfumaryl-CoA <=> 3-Methylfumaryl-CoA (R09283, EC 5.4.1.3). Catalysed by 2-methylfumaryl-CoA isomerase: Ga0102493_11760.
18) 3-Methylfumaryl-CoA => (3S)-Citramalyl-CoA. 3-Methylfumaryl-CoA + H2O <=> (3S)-Citramalyl-CoA (R09282, EC 4.2.1.153). Catalysed by 3-methylfumaryl-CoA hydratase: Ga0102493_11762.
19) (3S)-Citramalyl-CoA => Acetyl-CoA + Pyruvate. Reaction R00237. No gene is listed for this step.

Reductive citrate cycle (Arnon-Buchanan cycle) (module M00173, partly present):
1) Acetyl-CoA => Pyruvate. Reaction R01196 or R10866. No gene is listed for this step.
2) Pyruvate => Phosphoenolpyruvate. ATP + Pyruvate + Orthophosphate <=> AMP + Phosphoenolpyruvate + Diphosphate (R00206, EC 2.7.9.1). Catalysed by pyruvate, orthophosphate dikinase: Ga0102493_112574.
3) Phosphoenolpyruvate => Oxaloacetate. Orthophosphate + Oxaloacetate <=> H2O + Phosphoenolpyruvate + CO2 (R00345, EC 4.1.1.31). Catalysed by phosphoenolpyruvate carboxylase: Ga0102493_112825.
4) Oxaloacetate => (S)-Malate. (S)-Malate + NAD+ <=> Oxaloacetate + NADH + H+ (R00342, EC 1.1.1.37). Catalysed by malate dehydrogenase: mdh (Ga0102493_112187).
5) (S)-Malate <=> Fumarate. Reaction R01082 (Ga0102493_11918), as in step 12 of module M00376.
6) Fumarate <=> Succinate. Reaction R02164 (Ga0102493_112327, Ga0102493_112392, Ga0102493_112325, Ga0102493_112326), as in step 11 of module M00376.
7) Succinate => Succinyl-CoA. ATP + Succinate + CoA <=> ADP + Orthophosphate + Succinyl-CoA (R00405, EC 6.2.1.5). Catalysed by succinyl-CoA synthetase alpha subunit: Ga0102493_112185; succinyl-CoA synthetase beta subunit: Ga0102493_111042.
8) Succinyl-CoA => 2-Oxoglutarate. Reaction R01197. No gene is listed for this step.
9) 2-Oxoglutarate => Isocitrate. Isocitrate + NADP+ <=> 2-Oxoglutarate + CO2 + NADPH + H+ (R00267, EC 1.1.1.42). Catalysed by isocitrate dehydrogenase: Ga0102493_112222.
10) Isocitrate => cis-Aconitate. Isocitrate <=> cis-Aconitate + H2O (R01900, EC 4.2.1.3). Catalysed by aconitate hydratase A / 2-methylisocitrate dehydratase: Ga0102493_111489.
11) cis-Aconitate => Citrate. Citrate <=> cis-Aconitate + H2O (R01325, EC 4.2.1.3). Catalysed by aconitate hydratase A / 2-methylisocitrate dehydratase: Ga0102493_111489.
12) Citrate => (3S)-Citryl-CoA. Reaction R01322. No gene is listed for this step.
13) (3S)-Citryl-CoA => Oxaloacetate + Acetyl-CoA. Reaction R00354. No gene is listed for this step.

Further reactions:
Acetoacetyl-CoA => Acetyl-CoA. 2 Acetyl-CoA <=> CoA + Acetoacetyl-CoA (R00238, EC 2.3.1.9). Catalysed by acetyl-CoA C-acetyltransferase: Ga0102493_112408, Ga0102493_11478, Ga0102493_11479, Ga0102493_11761.
10-Formyltetrahydrofolate => 5,10-Methenyltetrahydrofolate. 5,10-Methenyltetrahydrofolate + H2O <=> 10-Formyltetrahydrofolate + H+ (R01655, EC 3.5.4.9). Catalysed by methylenetetrahydrofolate dehydrogenase (NADP+) / methenyltetrahydrofolate cyclohydrolase: Ga0102493_11674.
5,10-Methenyltetrahydrofolate => 5,10-Methylenetetrahydrofolate. 5,10-Methylenetetrahydrofolate + NADP+ <=> 5,10-Methenyltetrahydrofolate + NADPH (R01220, EC 1.5.1.5). Catalysed by methylenetetrahydrofolate dehydrogenase (NADP+) / methenyltetrahydrofolate cyclohydrolase: Ga0102493_11674.
5,10-Methylenetetrahydrofolate => 5-Methyltetrahydrofolate. 5-Methyltetrahydrofolate + NAD+ <=> 5,10-Methylenetetrahydrofolate + NADH + H+ (R07168, EC 1.5.1.54). Catalysed by methylenetetrahydrofolate reductase (NADH): Ga0102493_111609.
Acetate => Acetyl-CoA. ATP + Acetate + CoA <=> AMP + Diphosphate + Acetyl-CoA (R00235, EC 6.2.1.1). Catalysed by acetyl-CoA synthetase: Ga0102493_111799.
